MapMan bin: Protein biosynthesis > ribosome biogenesis > large ribosomal subunit (LSU) > LSU processome > pre-60S ribosomal subunit nuclear export > export factor (NMD3)
Species: Dioscorea dumetorum
Database: MapMan bin assignment (PLAZA 5.0)
Identifier: 17.1.2.2.2.5
Parent bin: Protein biosynthesis > ribosome biogenesis > large ribosomal subunit (LSU) > LSU processome > pre-60S ribosomal subunit nuclear export

Genes assigned to this bin (2):
- DDU613G0262
- DDU359G0016
